Organism: Beta vulgaris subsp. vulgaris
Source: MapMan bin assignment (MapMan store resource 534)

Genes assigned to this bin (1):
- bv5_127150_wkgm

MapMan bin: Multi-process regulation > phosphatidylinositol and inositol phosphate system > degradation > inositol-phosphate monophosphatase (IMPL)
Identifier: 27.6.2.2
Parent bin: Multi-process regulation > phosphatidylinositol and inositol phosphate system > degradation
